MapMan bin: Clade-specific metabolism > Brassicaceae > glucosinolate biosynthesis > methylthioalkylmalate isomerase heterodimer
Species: Trochodendron aralioides
Database: MapMan bin assignment (PLAZA 5.0)
Identifier: 30.1.1.3
Parent bin: Clade-specific metabolism > Brassicaceae > glucosinolate biosynthesis
Child terms with annotated genes: Clade-specific metabolism > Brassicaceae > glucosinolate biosynthesis > methylthioalkylmalate isomerase heterodimer > large subunit (2); Clade-specific metabolism > Brassicaceae > glucosinolate biosynthesis > methylthioalkylmalate isomerase heterodimer > small subunit (1)

Clade-specific metabolism > Brassicaceae > glucosinolate biosynthesis > methylthioalkylmalate isomerase heterodimer > large subunit (2):
- TAR362G0704
- TAR633G1760

Clade-specific metabolism > Brassicaceae > glucosinolate biosynthesis > methylthioalkylmalate isomerase heterodimer > small subunit (1):
- TAR629G1833
